Lysine biosynthesis in Halorhabdus tiamatea SARL4B

Genome GCF_000470655.1 (Euryarchaeota); 8 of 12 orthologous groups present.

- MetL1, Aspartate kinase (COG0527; EC 2.7.2.4): HTIA_RS05675 (WP_008528385.1, 392 aa)
  L-aspartate + ATP = 4-phospho-L-aspartate + ADP
- Asd, Aspartate-semialdehyde dehydrogenase (COG0136; EC 1.2.1.11): HTIA_RS03275 (WP_008527871.1, 345 aa)
  L-aspartate 4-semialdehyde + phosphate + NADP(+) = 4-phospho-L-aspartate + NADPH + H(+)
- DapA, 4-hydroxy-tetrahydrodipicolinate synthase (COG0329; EC 4.3.3.7): HTIA_RS04175 (WP_008525690.1, 307 aa), HTIA_RS09765 (WP_008526546.1, 306 aa)
  L-aspartate 4-semialdehyde + pyruvate = (2S,4S)-4-hydroxy-2,3,4,5-tetrahydrodipicolinate + H2O + H(+)
- DapB, 4-hydroxy-tetrahydrodipicolinate reductase (COG0289; EC 1.17.1.8): HTIA_RS04180 (WP_020936042.1, 254 aa)
  (1) (S)-2,3,4,5-tetrahydrodipicolinate + NAD(+) + H2O = (2S,4S)-4-hydroxy-2,3,4,5-tetrahydrodipicolinate + NADH + H(+). (2) (S)-2,3,4,5-tetrahydrodipicolinate + NADP(+) + H2O = (2S,4S)-4-hydroxy-2,3,4,5-tetrahydrodipicolinate + NADPH + H(+)
- DapD, Tetrahydrodipicolinate N-succinyltransferase (COG2171; EC 2.3.1.117): HTIA_RS04185 (WP_008525694.1, 275 aa)
  (S)-2,3,4,5-tetrahydrodipicolinate + succinyl-CoA + H2O = (S)-2-succinylamino-6-oxoheptanedioate + CoA
- AbgB, N-acetyldiaminopimelate deacetylase (COG1473; EC 3.5.1.47): HTIA_RS03690 (WP_008527224.1, 425 aa)
  N-acetyl-(2S,6S)-2,6-diaminopimelate + H2O = (2S,6S)-2,6-diaminopimelate + acetate
- LysA, Diaminopimelate decarboxylase (COG0019; EC 4.1.1.20): HTIA_RS12045 (WP_008527123.1, 419 aa)
  meso-2,6-diaminopimelate + H(+) = L-lysine + CO2
- LysX, LysW-2-aminoadipate ligase (COG0189; EC 6.3.2.43): HTIA_RS07605 (WP_008527723.1, 311 aa), HTIA_RS11460 (WP_008523563.1, 289 aa)
  [amino-group carrier protein]-C-terminal-L-glutamate + L-2-aminoadipate + ATP = [amino-group carrier protein]-C-terminal-N-(1,4-dicarboxybutan-1-yl)-L-glutamine + ADP + phosphate + H(+)
Not found in this genome: DapF (COG0253), ARO8 (COG1167), Lys2b (COG3320), Saccharopine reductase (COG1748)
